Adenosylcobalamin biosynthesis in Clostridium cylindrosporum DSM 605

Class: Cofactor biosynthesis. Proteins placed by automatic annotation (unreviewed entries).

Sub-pathway: sirohydrochlorin from precorrin-2
Step 1 of 1: precorrin-2 dehydrogenase (EC 1.3.1.76). Genes: cbiJ (CLCY_3c01090, A0A0J8DC50)
  precorrin-2 + NAD(+) = sirohydrochlorin + NADH + 2 H(+) [RHEA:15613]

Sub-pathway: cob(II)yrinate a,c-diamide from sirohydrochlorin (anaerobic route)
Step 2 of 10: cobalt-factor II C(20)-methyltransferase (EC 2.1.1.151). Genes: cbiL (CLCY_3c01040, A0A0J8DC42)
  Co-precorrin-2 + S-adenosyl-L-methionine = Co-precorrin-3 + S-adenosyl-L-homocysteine + H(+) [RHEA:17997]
Step 6 of 10: cobalt-precorrin-5B (C(1))-methyltransferase (EC 2.1.1.195). Genes: cbiD (CLCY_3c01030, A0A0J8D7G0)
  Co-precorrin-5B + S-adenosyl-L-methionine = Co-precorrin-6A + S-adenosyl-L-homocysteine [RHEA:26285]
Step 10 of 10: cobyrinate a,c-diamide synthase (glutamine-hydrolyzing) (EC 6.3.5.11). Genes: cobB (CLCY_3c01160, A0A0J8D6Z9)
  cob(II)yrinate + 2 L-glutamine + 2 ATP + 2 H2O = cob(II)yrinate a,c diamide + 2 L-glutamate + 2 ADP + 2 phosphate + 2 H(+) [RHEA:26289]

Sub-pathway: adenosylcobalamin from cob(II)yrinate a,c-diamide
Step 2 of 7: corrinoid adenosyltransferase (EC 2.5.1.17). Genes: CLCY_1c00770 (A0A0J8D984)
  2 cob(II)yrinate a,c diamide + reduced [electron-transfer flavoprotein] + 2 ATP = 2 adenosylcob(III)yrinate a,c-diamide + 2 triphosphate + oxidized [electron-transfer flavoprotein] + 3 H(+) [RHEA:11528]
  2 cob(II)alamin + reduced [electron-transfer flavoprotein] + 2 ATP = 2 adenosylcob(III)alamin + 2 triphosphate + oxidized [electron-transfer flavoprotein] + 3 H(+) [RHEA:28671]
Step 5 of 7: adenosylcobinamide-phosphate guanylyltransferase (EC 2.7.7.62); adenosylcobinamide kinase (EC 2.7.1.156). Genes: cobU (CLCY_1c01700, A0A0J8FZ96)
  adenosylcob(III)inamide phosphate + GTP + H(+) = adenosylcob(III)inamide-GDP + diphosphate [RHEA:22712]
  adenosylcob(III)inamide + GTP = adenosylcob(III)inamide phosphate + GDP + H(+) [RHEA:15765]
  adenosylcob(III)inamide + ATP = adenosylcob(III)inamide phosphate + ADP + H(+) [RHEA:15769]
Step 7 of 7: adenosylcobinamide-GDP ribazoletransferase (EC 2.7.8.26). Genes: cobS (CLCY_1c01690, A0A0J8D432)
  alpha-ribazole + adenosylcob(III)inamide-GDP = adenosylcob(III)alamin + GMP + H(+) [RHEA:16049]
  alpha-ribazole 5'-phosphate + adenosylcob(III)inamide-GDP = adenosylcob(III)alamin 5'-phosphate + GMP + H(+) [RHEA:23560]

Not placed at a step:
Member: threonine-phosphate decarboxylase (EC 4.1.1.81). Genes: cobD (CLCY_4c02600, A0A0J8D8T3)
  O-phospho-L-threonine + H(+) = (R)-1-aminopropan-2-yl phosphate + CO2 [RHEA:11492]
Other members. Genes: cbiH (CLCY_3c01080, A0A0J8D7G5), cobQ (CLCY_3c01180, A0A0J8D7H6), cbiN (CLCY_3c01000, A0A0J8DC03), cbiF (CLCY_3c01050, A0A0J8DC09), cbiET (CLCY_3c01150, A0A0J8DC16), cbiC (CLCY_3c01200, A0A0J8DC22), cbiM (CLCY_3c00990, A0A0J8DC37), cobD (CLCY_4c02610, A0A0J8DDI2)
